Peptidoglycan biosynthesis in Epilithonimonas bovis DSM 19482

Class: Cell wall biogenesis. Proteins placed by automatic annotation (unreviewed entries).

Member: D-alanine--D-alanine ligase (EC 6.3.2.4). Genes: ddl (SAMN05660493_01303, A0A1U7PVT5)
  2 D-alanine + ATP = D-alanyl-D-alanine + ADP + phosphate + H(+) [RHEA:11224]
Member: UDP-N-acetylmuramate dehydrogenase (EC 1.3.1.98). Genes: murB (SAMN05660493_00984, A0A1U7PUB9)
  UDP-N-acetyl-alpha-D-muramate + NADP(+) = UDP-N-acetyl-3-O-(1-carboxyvinyl)-alpha-D-glucosamine + NADPH + H(+) [RHEA:12248]
Member: glutamate racemase (EC 5.1.1.3). Genes: murI (SAMN05660493_01704, A0A1U7PYH3)
  L-glutamate = D-glutamate [RHEA:12813]
Member: UDP-N-acetylmuramoyl-L-alanine--D-glutamate ligase (EC 6.3.2.9). Genes: murD (SAMN05660493_00108, A0A1U7PUG5)
  UDP-N-acetyl-alpha-D-muramoyl-L-alanine + D-glutamate + ATP = UDP-N-acetyl-alpha-D-muramoyl-L-alanyl-D-glutamate + ADP + phosphate + H(+) [RHEA:16429]
Member: UDP-N-acetylglucosamine 1-carboxyvinyltransferase (EC 2.5.1.7). Genes: murA (SAMN05660493_00991, A0A1U7PUY1)
  phosphoenolpyruvate + UDP-N-acetyl-alpha-D-glucosamine = UDP-N-acetyl-3-O-(1-carboxyvinyl)-alpha-D-glucosamine + phosphate [RHEA:18681]
Member: UDP-N-acetylmuramate--L-alanine ligase (EC 6.3.2.8). Genes: murC (SAMN05660493_00104, A0A1U7PRY1)
  UDP-N-acetyl-alpha-D-muramate + L-alanine + ATP = UDP-N-acetyl-alpha-D-muramoyl-L-alanine + ADP + phosphate + H(+) [RHEA:23372]
Member: UDP-N-acetylmuramoyl-L-alanyl-D-glutamate--2,6-diaminopimelate ligase (EC 6.3.2.13). Genes: murE (SAMN05660493_00110, A0A1U7PTZ2)
  UDP-N-acetyl-alpha-D-muramoyl-L-alanyl-D-glutamate + meso-2,6-diaminopimelate + ATP = UDP-N-acetyl-alpha-D-muramoyl-L-alanyl-gamma-D-glutamyl-meso-2,6-diaminopimelate + ADP + phosphate + H(+) [RHEA:23676]
Member: peptidoglycan glycosyltransferase (EC 2.4.99.28). Genes: mtgA (SAMN05660493_01997, A0A1U7PXQ1)
  [GlcNAc-(1->4)-Mur2Ac(oyl-L-Ala-gamma-D-Glu-L-Lys-D-Ala-D-Ala)](n)-di-trans,octa-cis-undecaprenyl diphosphate + beta-D-GlcNAc-(1->4)-Mur2Ac(oyl-L-Ala-gamma-D-Glu-L-Lys-D-Ala-D-Ala)-di-trans,octa-cis-undecaprenyl diphosphate = [GlcNAc-(1->4)-Mur2Ac(oyl-L-Ala-gamma-D-Glu-L-Lys-D-Ala-D-Ala)](n+1)-di-trans,octa-cis-undecaprenyl diphosphate + di-trans,octa-cis-undecaprenyl diphosphate + H(+) [RHEA:23708]
Member: UDP-N-acetylmuramoyl-tripeptide--D-alanyl-D-alanine ligase (EC 6.3.2.10). Genes: murF (SAMN05660493_02055, A0A1U7PZN6)
  D-alanyl-D-alanine + UDP-N-acetyl-alpha-D-muramoyl-L-alanyl-gamma-D-glutamyl-meso-2,6-diaminopimelate + ATP = UDP-N-acetyl-alpha-D-muramoyl-L-alanyl-gamma-D-glutamyl-meso-2,6-diaminopimeloyl-D-alanyl-D-alanine + ADP + phosphate + H(+) [RHEA:28374]
Member: phospho-N-acetylmuramoyl-pentapeptide-transferase (EC 2.7.8.13). Genes: mraY (SAMN05660493_00109, A0A1U7PU44)
  UDP-N-acetyl-alpha-D-muramoyl-L-alanyl-gamma-D-glutamyl-meso-2,6-diaminopimeloyl-D-alanyl-D-alanine + di-trans,octa-cis-undecaprenyl phosphate = di-trans,octa-cis-undecaprenyl diphospho-N-acetyl-alpha-D-muramoyl-L-alanyl-D-glutamyl-meso-2,6-diaminopimeloyl-D-alanyl-D-alanine + UMP [RHEA:28386]
Member: undecaprenyldiphospho-muramoylpentapeptide beta-N-acetylglucosaminyltransferase (EC 2.4.1.227). Genes: murG (SAMN05660493_00106, A0A1U7PRC1)
  di-trans,octa-cis-undecaprenyl diphospho-N-acetyl-alpha-D-muramoyl-L-alanyl-D-glutamyl-meso-2,6-diaminopimeloyl-D-alanyl-D-alanine + UDP-N-acetyl-alpha-D-glucosamine = di-trans,octa-cis-undecaprenyl diphospho-[N-acetyl-alpha-D-glucosaminyl-(1->4)]-N-acetyl-alpha-D-muramoyl-L-alanyl-D-glutamyl-meso-2,6-diaminopimeloyl-D-alanyl-D-alanine + UDP + H(+) [RHEA:31227]
Other members. Genes: SAMN05660493_03339 (A0A1U7Q0N5)
